# Ribosome - Vibrio europaeus
KEGG pathway veu03010
Organism: Vibrio europaeus (Prokaryotes > Bacteria > other Gammaproteobacteria > Vibrio)
Derived from the reference map by orthology, which does not show that the pathway is active here.
Class: Genetic Information Processing > Translation

[Genes]
IXK98_08940: 16S ribosomal RNA [K01977]
IXK98_10090: 16S ribosomal RNA [K01977]
IXK98_10110: 16S ribosomal RNA [K01977]
IXK98_11445: 16S ribosomal RNA [K01977]
IXK98_21765: 16S ribosomal RNA [K01977]
IXK98_23110: 16S ribosomal RNA [K01977]
IXK98_23130: 16S ribosomal RNA [K01977]
IXK98_23445: 16S ribosomal RNA [K01977]
IXK98_23470: 16S ribosomal RNA [K01977]
IXK98_24010: 16S ribosomal RNA [K01977]
IXK98_08960: 23S ribosomal RNA [K01980]
IXK98_10100: 23S ribosomal RNA [K01980]
IXK98_10125: 23S ribosomal RNA [K01980]
IXK98_11460: 23S ribosomal RNA [K01980]
IXK98_21750: 23S ribosomal RNA [K01980]
IXK98_23095: 23S ribosomal RNA [K01980]
IXK98_23120: 23S ribosomal RNA [K01980]
IXK98_23425: 23S ribosomal RNA [K01980]
IXK98_23455: 23S ribosomal RNA [K01980]
IXK98_23985: 23S ribosomal RNA [K01980]
rrf (IXK98_08965): 5S ribosomal RNA [K01985]
rrf (IXK98_10105): 5S ribosomal RNA [K01985]
rrf (IXK98_10130): 5S ribosomal RNA [K01985]
rrf (IXK98_11465): 5S ribosomal RNA [K01985]
rrf (IXK98_21735): 5S ribosomal RNA [K01985]
rrf (IXK98_21745): 5S ribosomal RNA [K01985]
rrf (IXK98_23090): 5S ribosomal RNA [K01985]
rrf (IXK98_23115): 5S ribosomal RNA [K01985]
rrf (IXK98_23420): 5S ribosomal RNA [K01985]
rrf (IXK98_23450): 5S ribosomal RNA [K01985]
rrf (IXK98_23980): 5S ribosomal RNA [K01985]
rpsA (IXK98_19225): 30S ribosomal protein S1 [K02945]
rpsB (IXK98_20685): 30S ribosomal protein S2 [K02967]
rpsC (IXK98_09870): 30S ribosomal protein S3 [K02982]
rpsD (IXK98_09960): 30S ribosomal protein S4 [K02986]
rpsE (IXK98_09925): 30S ribosomal protein S5 [K02988]
rpsF (IXK98_22440): 30S ribosomal protein S6 [K02990]
rpsH (IXK98_09910): 30S ribosomal protein S8 [K02994]
rpsI (IXK98_21190): 30S ribosomal protein S9 [K02996]
rpsJ (IXK98_09835): 30S ribosomal protein S10 [K02946]
rpsK (IXK98_09955): 30S ribosomal protein S11 [K02948]
rpsL (IXK98_22480): 30S ribosomal protein S12 [K02950]
rpsM (IXK98_09950): 30S ribosomal protein S13 [K02952]
rpsN (IXK98_09905): 30S ribosomal protein S14 [K02954]
rpsO (IXK98_21385): 30S ribosomal protein S15 [K02956]
rpsP (IXK98_10815): 30S ribosomal protein S16 [K02959]
rpsQ (IXK98_09885): 30S ribosomal protein S17 [K02961]
rpsR (IXK98_22430): 30S ribosomal protein S18 [K02963]
rpsS (IXK98_09860): 30S ribosomal protein S19 [K02965]
rpsT (IXK98_11285): 30S ribosomal protein S20 [K02968]
rpsU (IXK98_10725): 30S ribosomal protein S21 [K02970]
rplA (IXK98_22710): 50S ribosomal protein L1 [K02863]
rplB (IXK98_09855): 50S ribosomal protein L2 [K02886]
rplC (IXK98_09840): 50S ribosomal protein L3 [K02906]
rplD (IXK98_09845): 50S ribosomal protein L4 [K02926]
rplE (IXK98_09900): 50S ribosomal protein L5 [K02931]
rplF (IXK98_09915): 50S ribosomal protein L6 [K02933]
rplI (IXK98_22425): 50S ribosomal protein L9 [K02939]
rplJ (IXK98_22705): 50S ribosomal protein L10 [K02864]
rplK (IXK98_22715): 50S ribosomal protein L11 [K02867]
rplL (IXK98_22700): 50S ribosomal protein L7/L12 [K02935]
rplM (IXK98_21195): 50S ribosomal protein L13 [K02871]
rplN (IXK98_09890): 50S ribosomal protein L14 [K02874]
rplO (IXK98_09935): 50S ribosomal protein L15 [K02876]
rplP (IXK98_09875): 50S ribosomal protein L16 [K02878]
rplQ (IXK98_09970): 50S ribosomal protein L17 [K02879]
rplR (IXK98_09920): 50S ribosomal protein L18 [K02881]
rplS (IXK98_10830): 50S ribosomal protein L19 [K02884]
rplT (IXK98_01515): 50S ribosomal protein L20 [K02887]
rplU (IXK98_10575): 50S ribosomal protein L21 [K02888]
rplV (IXK98_09865): 50S ribosomal protein L22 [K02890]
rplW (IXK98_09850): 50S ribosomal protein L23 [K02892]
rplX (IXK98_09895): 50S ribosomal protein L24 [K02895]
rplY (IXK98_17210): 50S ribosomal protein L25 [K02897]
rpmA (IXK98_10580): 50S ribosomal protein L27 [K02899]
rpmB (IXK98_09250): 50S ribosomal protein L28 [K02902]
rpmC (IXK98_09880): 50S ribosomal protein L29 [K02904]
rpmD (IXK98_09930): 50S ribosomal protein L30 [K02907]
IXK98_20520: type
rpmE (IXK98_23045): 50S ribosomal protein L31 [K02909]
rpmF (IXK98_19020): 50S ribosomal protein L32 [K02911]
rpmG (IXK98_09255): 50S ribosomal protein L33 [K02913]
rpmH (IXK98_08695): 50S ribosomal protein L34 [K02914]
rpmI (IXK98_01520): 50S ribosomal protein L35 [K02916]
rpmJ (IXK98_09945): 50S ribosomal protein L36 [K02919]
rpmJ (IXK98_20515): 50S ribosomal protein L36 [K02919]
